Organism: Pan troglodytes

Receptors in cell-cell communication lists:
ACVR1B: listed by ConnectomeDB2025; inferred from the human pair; PMID 11485994, 11909953, 19035567
ACVR1C: listed by ConnectomeDB2025; inferred from the human pair; PMID 11485994
ACVR2A: listed by ConnectomeDB2025; inferred from the human pair; PMID 12682303
ACVR2B: listed by ConnectomeDB2025; inferred from the human pair; PMID 12682303
CDON: listed by ConnectomeDB2025; inferred from the human pair; PMID 32876567
GPC1: listed by ConnectomeDB2025; inferred from the human pair; PMID 12649175
LRP2: listed by ConnectomeDB2025; inferred from the human pair; PMID 32876567
TGFBR1: listed by ConnectomeDB2025; inferred from the human pair; PMID 28126904

Ligand: CRIPTO